One subsystem of 16bestgem Fistulifera solaris, a genome-scale metabolic model of Fistulifera solaris: 7 reactions and 50 genes.

1. alanine transaminase
   2-oxoglutarate + L-alanine <=> L-glutamate + pyruvate  (cytosol)
   Genes: FisN_3Hh087 and FisN_3Lh087

2. aspartate aminotransferase, mitochondrial
   L-aspartate + 2-oxoglutarate <=> oxaloacetate + L-glutamate  (cytosol)
   Genes: (FisN_23Hh166 and FisN_21Hh146 and FisN_21Lh146 and FisN_23Lh166) or (FisN_1Hh549 and FisN_6Lh136 and FisN_1Lh549 and FisN_6Hh136) or (FisN_22Hh121 and FisN_22Lh121) or (FisN_23Hh166 and FisN_23Lh166) or (FisN_24Hh010 and FisN_24Lh010) or (FisN_21Lh146 and FisN_21Hh146) or (FisN_33Lh038 and FisN_33Hh038) or (FisN_6Lh204 and FisN_6Hh204)

3. GTP:oxaloacetate carboxy-lyase (transphosphorylating)
   oxaloacetate + GTP <=> CO2 + phosphoenolpyruvate + GDP  (cytosol)
   Genes: (FisN_18Lh156 and FisN_18Hh156) or (FisN_14Hh329 and FisN_14Lh329) or (FisN_14Hh009 and FisN_16Lh035 and FisN_14Lh009 and FisN_16Hh035)

4. pyruvate kinase
   H+ + phosphoenolpyruvate + ADP => pyruvate + ATP  (cytosol)
   Genes: (FisN_8Hh397 and FisN_14Hh001 and FisN_14Lh001 and FisN_8Lh397) or (FisN_14Hh069 and FisN_14Lh069) or (FisN_17Hh080 and FisN_17Lh080) or (FisN_8Hh397 and FisN_8Lh397) or (FisN_14Lh001 and FisN_14Hh001) or (FisN_23Hh206 and FisN_1Lh190 and FisN_23Lh206 and FisN_1Hh190) or (FisN_13Hh050 and FisN_13Lh050)

5. ITP:oxaloacetate carboxy-lyase (transphosphorylating)
   oxaloacetate + ITP <=> CO2 + phosphoenolpyruvate + IDP  (cytosol)
   Genes: (FisN_18Lh156 and FisN_18Hh156) or (FisN_14Hh329 and FisN_14Lh329) or (FisN_14Hh009 and FisN_16Lh035 and FisN_14Lh009 and FisN_16Hh035)

6. malate dehydrogenase
   (S)-malate + NAD+ <=> oxaloacetate + NADH + H+  (cytosol)
   Genes: (FisN_17Hh116 and FisN_17Lh116) or (FisN_17Lh106 and FisN_17Hh106) or (FisN_8Lh396 and FisN_8Hh396) or (FisN_8Lh356 and FisN_8Hh356)

7. alanine racemase
   L-alanine <=> D-alanine  (cytosol)
   Genes: FisN_12Lh324 and FisN_12Hh324

Subsystem: anaerobic energy metabolism (invertebrates, cytosol)